A KEGG organism pathway
Organism: Solidesulfovibrio magneticus (Prokaryotes > Bacteria > Thermodesulfobacteriota > Solidesulfovibrio)
Projected from a reference pathway through KEGG orthologs, so not all of it need apply to this organism.

Reaction sequence 1
1. L-Aspartate => 4-Phospho-L-aspartate. ATP + L-Aspartate <=> ADP + 4-Phospho-L-aspartate (R00480, EC 2.7.2.4). Catalysed by aspartate kinase: DMR_17890.
2. 4-Phospho-L-aspartate => L-Aspartate 4-semialdehyde. L-Aspartate 4-semialdehyde + Orthophosphate + NADP+ <=> 4-Phospho-L-aspartate + NADPH + H+ (R02291, EC 1.2.1.11). Catalysed by aspartate-semialdehyde dehydrogenase: asd (DMR_16050).
3. L-Aspartate 4-semialdehyde => (2S,4S)-4-Hydroxy-2,3,4,5-tetrahydrodipicolinate. L-Aspartate 4-semialdehyde + Pyruvate <=> (2S,4S)-4-Hydroxy-2,3,4,5-tetrahydrodipicolinate + H2O (R10147, EC 4.3.3.7). Catalysed by 4-hydroxy-tetrahydrodipicolinate synthase: dapA (DMR_26880).
4. (2S,4S)-4-Hydroxy-2,3,4,5-tetrahydrodipicolinate => 2,3,4,5-Tetrahydrodipicolinate. 2,3,4,5-Tetrahydrodipicolinate + NAD+ + H2O <=> (2S,4S)-4-Hydroxy-2,3,4,5-tetrahydrodipicolinate + NADH + H+ (R04198, EC 1.17.1.8). Catalysed by 4-hydroxy-tetrahydrodipicolinate reductase: dapB (DMR_20390). Alternatively: 2,3,4,5-Tetrahydrodipicolinate + NADP+ + H2O <=> (2S,4S)-4-Hydroxy-2,3,4,5-tetrahydrodipicolinate + NADPH + H+ (R04199, EC 1.17.1.8). Catalysed by 4-hydroxy-tetrahydrodipicolinate reductase: dapB.
5. 2,3,4,5-Tetrahydrodipicolinate <=> LL-2,6-Diaminoheptanedioate. LL-2,6-Diaminoheptanedioate + 2-Oxoglutarate <=> 2,3,4,5-Tetrahydrodipicolinate + L-Glutamate + H2O (R07613, EC 2.6.1.83). Catalysed by LL-diaminopimelate aminotransferase: DMR_22010.
6. LL-2,6-Diaminoheptanedioate <=> meso-2,6-Diaminoheptanedioate (R02735, EC 5.1.1.7). Catalysed by diaminopimelate epimerase: dapF (DMR_03800).
7. meso-2,6-Diaminoheptanedioate => L-Lysine. meso-2,6-Diaminoheptanedioate <=> L-Lysine + CO2 (R00451, EC 4.1.1.20). Catalysed by diaminopimelate decarboxylase: DMR_21220, lysA (DMR_21290).

Reaction sequence 2 (genes listed for only part of it)
1. L-Aspartate => 4-Phospho-L-aspartate. Reaction R00480 (DMR_17890), as in step 1 of reaction sequence 1.
2. 4-Phospho-L-aspartate => L-Aspartate 4-semialdehyde. Reaction R02291 (asd), as in step 2 of reaction sequence 1.
3. L-Aspartate 4-semialdehyde => (2S,4S)-4-Hydroxy-2,3,4,5-tetrahydrodipicolinate. Reaction R10147 (dapA), as in step 3 of reaction sequence 1.
4. (2S,4S)-4-Hydroxy-2,3,4,5-tetrahydrodipicolinate => 2,3,4,5-Tetrahydrodipicolinate. Reaction R04198 (dapB), as in step 4 of reaction sequence 1. Alternatively: Reaction R04199 (dapB), as in step 4 of reaction sequence 1.
5. 2,3,4,5-Tetrahydrodipicolinate => N-Succinyl-2-L-amino-6-oxoheptanedioate. Reaction R04365. No gene is listed for this step.
6. N-Succinyl-2-L-amino-6-oxoheptanedioate <=> N-Succinyl-LL-2,6-diaminoheptanedioate. N-Succinyl-LL-2,6-diaminoheptanedioate + 2-Oxoglutarate <=> N-Succinyl-2-L-amino-6-oxoheptanedioate + L-Glutamate (R04475, EC 2.6.1.17). Catalysed by acetylornithine/N-succinyldiaminopimelate aminotransferase: argD (DMR_45620).
7. N-Succinyl-LL-2,6-diaminoheptanedioate => LL-2,6-Diaminoheptanedioate. N-Succinyl-LL-2,6-diaminoheptanedioate + H2O <=> Succinate + LL-2,6-Diaminoheptanedioate (R02734, EC 3.5.1.18). Catalysed by succinyl-diaminopimelate desuccinylase: DMR_26040.
8. LL-2,6-Diaminoheptanedioate <=> meso-2,6-Diaminoheptanedioate. Reaction R02735 (dapF), as in step 6 of reaction sequence 1.
9. meso-2,6-Diaminoheptanedioate => L-Lysine. Reaction R00451 (DMR_21220, lysA), as in step 7 of reaction sequence 1.

Further reactions
- 2-Oxoadipate <=> L-2-Aminoadipate. L-2-Aminoadipate + 2-Oxoglutarate <=> 2-Oxoadipate + L-Glutamate (R01939, EC 2.6.1.39). Catalysed by 2-aminoadipate transaminase: DMR_38090.
- meso-2,6-Diaminoheptanedioate => UDP-N-acetylmuramoyl-L-alanyl-gamma-D-glutamyl-meso-2,6-diaminopimelate. ATP + UDP-N-acetylmuramoyl-L-alanyl-D-glutamate + meso-2,6-Diaminoheptanedioate <=> ADP + Orthophosphate + UDP-N-acetylmuramoyl-L-alanyl-gamma-D-glutamyl-meso-2,6-diaminopimelate (R02788, EC 6.3.2.13). Catalysed by UDP-N-acetylmuramoyl-L-alanyl-D-glutamate--2,6-diaminopimelate ligase: murE (DMR_33320).
- UDP-N-acetylmuramoyl-L-alanyl-gamma-D-glutamyl-meso-2,6-diaminopimelate => UDP-N-acetylmuramoyl-L-alanyl-D-glutamyl-6-carboxy-L-lysyl-D-alanyl-D-alanine. ATP + UDP-N-acetylmuramoyl-L-alanyl-gamma-D-glutamyl-meso-2,6-diaminopimelate + D-Alanyl-D-alanine <=> ADP + Orthophosphate + UDP-N-acetylmuramoyl-L-alanyl-D-glutamyl-6-carboxy-L-lysyl-D-alanyl-D-alanine (R04617, EC 6.3.2.10). Catalysed by UDP-N-acetylmuramoyl-tripeptide--D-alanyl-D-alanine ligase: murF (DMR_33310).
- L-Homoserine <=> L-Aspartate 4-semialdehyde. L-Homoserine + NAD+ <=> L-Aspartate 4-semialdehyde + NADH + H+ (R01773, EC 1.1.1.3). Catalysed by homoserine dehydrogenase: hom (DMR_28990).
- L-Homoserine <=> L-Aspartate 4-semialdehyde. L-Homoserine + NADP+ <=> L-Aspartate 4-semialdehyde + NADPH + H+ (R01775, EC 1.1.1.3). Catalysed by homoserine dehydrogenase: hom.

Compounds on the reference map, across all species
Acetyl-CoA; 2-Oxoglutarate; L-Lysine; L-Aspartate; L-Homoserine; 2-Oxoadipate; L-Aspartate 4-semialdehyde; N6-(L-1,3-Dicarboxypropyl)-L-lysine; LL-2,6-Diaminoheptanedioate; meso-2,6-Diaminoheptanedioate; L-2-Aminoadipate; (R)-2-Hydroxybutane-1,2,4-tricarboxylate; 4-Phospho-L-aspartate; L-2-Amino-6-oxoheptanedioate; 2,3,4,5-Tetrahydrodipicolinate; (Z)-But-1-ene-1,2,4-tricarboxylate; L-2-Aminoadipate 6-semialdehyde; N6-Acetyl-LL-2,6-diaminoheptanedioate; N-Succinyl-LL-2,6-diaminoheptanedioate; N-Succinyl-2-L-amino-6-oxoheptanedioate; UDP-N-acetylmuramoyl-L-alanyl-gamma-D-glutamyl-meso-2,6-diaminopimelate; UDP-N-acetylmuramoyl-L-alanyl-D-glutamyl-6-carboxy-L-lysyl-D-alanyl-D-alanine; alpha-Aminoadipoyl-S-acyl enzyme; N-Acetyl-L-2-amino-6-oxopimelate; L-2-Aminoadipate adenylate; Homoisocitrate; L-Pyrrolysine; LysW-gamma-L-alpha-aminoadipate; LysW-gamma-L-alpha-aminoadipyl 6-phosphate; LysW-gamma-L-alpha-aminoadipate 6-semialdehyde; LysW-gamma-L-lysine; (2S,4S)-4-Hydroxy-2,3,4,5-tetrahydrodipicolinate; (2R,3R)-3-Methylornithine; (2R,3R)-3-Methylornithinyl-N6-lysine; (2R,3R)-3-Methylglutamyl-5-semialdehyde-N6-lysine

The pathway described above: Lysine biosynthesis - Solidesulfovibrio magneticus
KEGG pathway dma00300
Class: Metabolism > Amino acid metabolism

Modules complete in this genome
- Lysine biosynthesis, DAP aminotransferase pathway, aspartate => lysine (M00527)

Related pathways
- Glycolysis / Gluconeogenesis; Citrate cycle (TCA cycle); Alanine, aspartate and glutamate metabolism; Glycine, serine and threonine metabolism; Lysine degradation; Peptidoglycan biosynthesis; Pyruvate metabolism
